EMBL GEMs Corynebacterium renale CIP 52 96: 4 hydroxyphenylacetate catabolism
Organism: Corynebacterium renale CIP 52 96
5 reactions and 2 genes.
The model file names no subsystems; reactions are grouped by the subsystem or pathway that their identifiers have in BiGG, VMH, KEGG or MetaCyc, so a group may be only a fragment of its pathway.

reaction | equation | compartment | EC | gene rule | PMID
4 hydroxyphenylacetate 3 monooxygenase FADH2 | Flavin adenine dinucleotide reduced + O2 + 4-Hydroxyphenylacetate -> Flavin adenine dinucleotide oxidized + H2O + 3-4-Dihydroxyphenylacetate | cytosol | 1.14.14.9 | WP_083986152.1 | -
3 4 dihydroxyphenylacetate 2 3 dioxygenase | O2 + 3-4-Dihydroxyphenylacetate -> H+ + 2-Hydroxy-5-carboxymethylmuconate-Semialdehyde | cytosol | 1.13.11.15 | - | -
4 carboxy 2 hydroxymuconate 6 semialdehyde dehydrogenase | H2O + Nicotinamide adenine dinucleotide + 2-Hydroxy-5-carboxymethylmuconate-Semialdehyde -> 2 H+ + Nicotinamide adenine dinucleotide - reduced + 5-Carboxymethyl-2-hydroxymuconate | cytosol | 1.2.1.60 | - | -
5 carboxymethyl 2 hydroxymuconate delta isomerase | 5-Carboxymethyl-2-hydroxymuconate -> 5-Carboxy-2-oxohept-3-enedioate | cytosol | 5.3.3.10 | - | -
5 carboxy 2 oxohept 3 enedioate decarboxylation | H+ + 5-Carboxy-2-oxohept-3-enedioate -> CO2 + 2-Hydroxyhepta-2-4-dienedioate | cytosol | - | WP_048380381.1 | -